# Cysteine and methionine metabolism - Planococcus antarcticus
KEGG pathway pana00270
Organism: Planococcus antarcticus (Prokaryotes > Bacteria > Bacilli > Planococcus)
Projected from a reference pathway through KEGG orthologs, so not all of it need apply to this organism.
Class: Metabolism > Amino acid metabolism

Cysteine and methionine are sulfur-containing amino acids. Cysteine is synthesized from serine through different pathways in different organism groups. In bacteria and plants, cysteine is converted from serine (via acetylserine) by transfer of hydrogen sulfide. In animals, methionine-derived homocysteine is used as sulfur source and its condensation product with serine (cystathionine) is converted to cysteine. Cysteine is metabolized to pyruvate in multiple routes. Methionine is an essential amino acid, which animals cannot synthesize. In bacteria and plants, methionine is synthesized from aspartate. S-Adenosylmethionine (SAM), synthesized from methionine and ATP, is a methyl group donor in many important transfer reactions including DNA methylation for regulation of gene expression. SAM may also be used to regenerate methionine in the methionine salvage pathway.

Methionine salvage pathway (module M00034, complete in this genome):
(1) L-Methionine => S-Adenosyl-L-methionine. Orthophosphate + Diphosphate + S-Adenosyl-L-methionine <=> ATP + L-Methionine + H2O (R00177, EC 2.5.1.6). Catalysed by S-adenosylmethionine synthetase: BBH88_14915.
(2) S-Adenosyl-L-methionine => S-Adenosylmethioninamine. S-Adenosyl-L-methionine + H+ <=> S-Adenosylmethioninamine + CO2 (R00178, EC 4.1.1.50). Catalysed by S-adenosylmethionine decarboxylase: BBH88_14285.
(3) S-Adenosylmethioninamine => 5'-Methylthioadenosine. S-Adenosylmethioninamine + Putrescine <=> 5'-Methylthioadenosine + Spermidine (R01920, EC 2.5.1.16). Catalysed by spermidine synthase: BBH88_06690.
(4) 5'-Methylthioadenosine => 5-Methylthio-D-ribose. 5'-Methylthioadenosine + H2O <=> Adenine + 5-Methylthio-D-ribose (R01401, EC 3.2.2.9). Catalysed by adenosylhomocysteine nucleosidase: BBH88_13635, BBH88_14880, BBH88_17245.
(5) 5-Methylthio-D-ribose => S-Methyl-5-thio-D-ribose 1-phosphate. ATP + 5-Methylthio-D-ribose <=> ADP + S-Methyl-5-thio-D-ribose 1-phosphate (R04143, EC 2.7.1.100). Catalysed by 5-methylthioribose kinase: BBH88_03605.
Alternative to steps 4-5: 5'-Methylthioadenosine => S-Methyl-5-thio-D-ribose 1-phosphate. 5'-Methylthioadenosine + Orthophosphate <=> Adenine + S-Methyl-5-thio-D-ribose 1-phosphate (R01402, EC 2.4.2.28). Catalysed by purine-nucleoside/S-methyl-5'-thioadenosine phosphorylase / adenosine deaminase: BBH88_11790.
(6) S-Methyl-5-thio-D-ribose 1-phosphate <=> S-Methyl-5-thio-D-ribulose 1-phosphate (R04420, EC 5.3.1.23). Catalysed by methylthioribose-1-phosphate isomerase: mtnA (BBH88_03610).
(7) S-Methyl-5-thio-D-ribulose 1-phosphate => 2,3-Diketo-5-methylthiopentyl-1-phosphate. S-Methyl-5-thio-D-ribulose 1-phosphate <=> 2,3-Diketo-5-methylthiopentyl-1-phosphate + H2O (R07392, EC 4.2.1.109). Catalysed by methylthioribulose-1-phosphate dehydratase: BBH88_03590.
(8) 2,3-Diketo-5-methylthiopentyl-1-phosphate <=> 2-Hydroxy-3-keto-5-methylthiopentenyl-1-phosphate (R07393, EC 5.3.2.5). Catalysed by 2,3-diketo-5-methylthiopentyl-1-phosphate enolase: BBH88_03600.
(9) 2-Hydroxy-3-keto-5-methylthiopentenyl-1-phosphate => 1,2-Dihydroxy-5-(methylthio)pent-1-en-3-one. 2-Hydroxy-3-keto-5-methylthiopentenyl-1-phosphate + H2O <=> 1,2-Dihydroxy-5-(methylthio)pent-1-en-3-one + Orthophosphate (R07394, EC 3.1.3.87). Catalysed by 2-hydroxy-3-keto-5-methylthiopentenyl-1-phosphate phosphatase: BBH88_03595.
(10) 1,2-Dihydroxy-5-(methylthio)pent-1-en-3-one => 4-Methylthio-2-oxobutanoic acid. 1,2-Dihydroxy-5-(methylthio)pent-1-en-3-one + Oxygen <=> 4-Methylthio-2-oxobutanoic acid + Formate (R07364, EC 1.13.11.54). Catalysed by 1,2-dihydroxy-3-keto-5-methylthiopentene dioxygenase: BBH88_03585.
(11) 4-Methylthio-2-oxobutanoic acid <=> L-Methionine. L-Glutamine + 4-Methylthio-2-oxobutanoic acid <=> 2-Oxoglutaramate + L-Methionine (R12507, EC 2.6.1.117). Catalysed by L-glutamine---4-(methylsulfanyl)-2-oxobutanoate aminotransferase: BBH88_05510.

Methionine biosynthesis, aspartate => homoserine => methionine (module M00017, complete in this genome):
(1) L-Aspartate => 4-Phospho-L-aspartate. ATP + L-Aspartate <=> ADP + 4-Phospho-L-aspartate (R00480, EC 2.7.2.4). Catalysed by aspartate kinase: BBH88_08165, BBH88_14100.
(2) 4-Phospho-L-aspartate => L-Aspartate 4-semialdehyde. L-Aspartate 4-semialdehyde + Orthophosphate + NADP+ <=> 4-Phospho-L-aspartate + NADPH + H+ (R02291, EC 1.2.1.11). Catalysed by aspartate-semialdehyde dehydrogenase: BBH88_09725.
(3) L-Aspartate 4-semialdehyde <=> L-Homoserine. L-Homoserine + NAD+ <=> L-Aspartate 4-semialdehyde + NADH + H+ (R01773, EC 1.1.1.3). Catalysed by homoserine dehydrogenase: BBH88_08170, BBH88_16730. Alternatively: L-Homoserine + NADP+ <=> L-Aspartate 4-semialdehyde + NADPH + H+ (R01775, EC 1.1.1.3). Catalysed by homoserine dehydrogenase: BBH88_08170, BBH88_16730.
(4) L-Homoserine <=> O-Succinyl-L-homoserine. Succinyl-CoA + L-Homoserine <=> CoA + O-Succinyl-L-homoserine (R01777, EC 2.3.1.46). Catalysed by homoserine O-acetyltransferase/O-succinyltransferase: BBH88_06280.
(5) O-Succinyl-L-homoserine => L-Cystathionine. O-Succinyl-L-homoserine + L-Cysteine <=> L-Cystathionine + Succinate (R03260, EC 2.5.1.48). Catalysed by cystathionine gamma-synthase: BBH88_08065, BBH88_16740.
(6) From the product of step 3: L-Homoserine => O-Phospho-L-homoserine. ATP + L-Homoserine <=> ADP + O-Phospho-L-homoserine (R01771, EC 2.7.1.39). Catalysed by homoserine kinase: BBH88_08180.
(7) O-Phospho-L-homoserine => L-Cystathionine. Reaction R13363. No gene is listed for this step.
(8) L-Cystathionine => L-Homocysteine. L-Cystathionine + H2O <=> L-Homocysteine + Ammonia + Pyruvate (R01286, EC 4.4.1.13). Catalysed by cysteine-S-conjugate beta-lyase: BBH88_08060; cysteine-S-conjugate beta-lyase: BBH88_04610, BBH88_05635.
(9) L-Homocysteine => L-Methionine. 5-Methyltetrahydrofolate + L-Homocysteine <=> Tetrahydrofolate + L-Methionine (R00946, EC 2.1.1.13). Catalysed by 5-methyltetrahydrofolate--homocysteine methyltransferase: BBH88_18235; methionine synthase / methylenetetrahydrofolate reductase (NADH): BBH88_18240.

Cysteine biosynthesis, methionine => cysteine (module M00609, complete in this genome):
(1) L-Methionine => S-Adenosyl-L-methionine. Reaction R00177 (BBH88_14915), as in step 1 of module M00034.
(2) S-Adenosyl-L-methionine <=> S-Adenosyl-L-homocysteine (R10404, EC 2.1.1.-). Catalysed by putative AdoMet-dependent methyltransferase: BBH88_06540.
(3) S-Adenosyl-L-homocysteine => S-Ribosyl-L-homocysteine. S-Adenosyl-L-homocysteine + H2O <=> S-Ribosyl-L-homocysteine + Adenine (R00194, EC 3.2.2.9). Catalysed by adenosylhomocysteine nucleosidase: BBH88_13635, BBH88_14880, BBH88_17245.
(4) S-Ribosyl-L-homocysteine => L-Homocysteine. S-Ribosyl-L-homocysteine <=> (S)-4,5-Dihydroxypentane-2,3-dione + L-Homocysteine (R01291, EC 4.4.1.21). Catalysed by S-ribosylhomocysteine lyase: BBH88_06545.
(5) L-Homocysteine => L-Cystathionine. O-Acetyl-L-serine + L-Homocysteine <=> L-Cystathionine + Acetate (R10305, EC 2.5.1.134). Catalysed by cystathionine beta-synthase (O-acetyl-L-serine): BBH88_06550.
(6) L-Cystathionine <=> L-Cysteine. L-Cystathionine + H2O <=> L-Cysteine + Ammonia + 2-Oxobutanoate (R01001, EC 4.4.1.1). Catalysed by cystathionine gamma-lyase / homocysteine desulfhydrase: BBH88_06555.

Further reactions:
L-Serine <=> O-Acetyl-L-serine. L-Serine + Acetyl-CoA <=> O-Acetyl-L-serine + CoA (R00586, EC 2.3.1.30). Catalysed by serine O-acetyltransferase: BBH88_02535.
L-Methionine => Methanethiol. L-Methionine + H2O <=> Methanethiol + Ammonia + 2-Oxobutanoate (R00654, EC 4.4.1.11). Catalysed by methionine-gamma-lyase: BBH88_14530.
Methanethiol => L-Methionine. O-Acetyl-L-homoserine + Methanethiol <=> L-Methionine + Acetate (R00651, EC 2.5.1.49). Catalysed by O-acetylhomoserine (thiol)-lyase: BBH88_06275.
1,2-Dihydroxy-5-(methylthio)pent-1-en-3-one => 3-(Methylthio)propanoate. 1,2-Dihydroxy-5-(methylthio)pent-1-en-3-one + Oxygen <=> 3-(Methylthio)propanoate + Formate + CO (R07363, EC 1.13.11.53). Catalysed by 1,2-dihydroxy-3-keto-5-methylthiopentene dioxygenase: BBH88_03585.
L-Homocysteine => L-Methionine. S-Methyl-L-methionine + L-Homocysteine <=> 2 L-Methionine (R11063, EC 2.1.1.10). Catalysed by homocysteine S-methyltransferase: mmuM (BBH88_03430).
L-Homoserine => O-Acetyl-L-homoserine. Acetyl-CoA + L-Homoserine <=> CoA + O-Acetyl-L-homoserine (R01776, EC 2.3.1.31). Catalysed by homoserine O-acetyltransferase/O-succinyltransferase: BBH88_06280.
O-Acetyl-L-homoserine => L-Homocysteine. O-Acetyl-L-homoserine + Hydrogen sulfide <=> L-Homocysteine + Acetate (R01287, EC 2.5.1.49). Catalysed by O-acetylhomoserine (thiol)-lyase: BBH88_06275.
O-Acetyl-L-homoserine => L-Homocysteine. O-Acetyl-L-homoserine + Thiosulfate + Thioredoxin + H+ <=> L-Homocysteine + Sulfite + Thioredoxin disulfide + Acetate (R02026). Catalysed by cystathionine gamma-synthase: BBH88_08065, BBH88_16740; O-acetylhomoserine (thiol)-lyase: BBH88_06275.
O-Acetyl-L-homoserine => L-Cystathionine. O-Acetyl-L-homoserine + L-Cysteine <=> L-Cystathionine + Acetate (R03217, EC 2.5.1.48). Catalysed by cystathionine gamma-synthase: BBH88_08065, BBH88_16740.
O-Succinyl-L-homoserine => 2-Oxobutanoate. O-Succinyl-L-homoserine + H2O <=> 2-Oxobutanoate + Succinate + Ammonia (R00999, EC 2.5.1.48). Catalysed by cystathionine gamma-synthase: BBH88_08065, BBH88_16740.
2-Oxobutanoate <=> (S)-2-Aminobutanoate. (S)-2-Aminobutanoate + 2-Oxoglutarate <=> 2-Oxobutanoate + L-Glutamate (R10991, EC 2.6.1.42). Catalysed by branched-chain amino acid aminotransferase: BBH88_02435, BBH88_03505.
O-Succinyl-L-homoserine => L-Homocysteine. O-Succinyl-L-homoserine + Hydrogen sulfide <=> L-Homocysteine + Succinate (R01288, EC 2.5.1.48). Catalysed by cystathionine gamma-synthase: BBH88_08065, BBH88_16740.
L-Cysteine <=> Pyruvate. L-Cysteine + H2O <=> Hydrogen sulfide + Pyruvate + Ammonia (R00782, EC 4.4.1.1, 4.4.1.13). Catalysed by cysteine-S-conjugate beta-lyase: BBH88_08060; cysteine-S-conjugate beta-lyase: BBH88_04610, BBH88_05635; cystathionine gamma-lyase / homocysteine desulfhydrase: BBH88_06555.
3-Sulfino-L-alanine => 3-Sulfinylpyruvate. 3-Sulfino-L-alanine + 2-Oxoglutarate <=> 3-Sulfinylpyruvate + L-Glutamate (R02619, EC 2.6.1.1). Catalysed by aspartate aminotransferase: BBH88_10405.
Mercaptopyruvate => Pyruvate. Mercaptopyruvate + Thioredoxin <=> Hydrogen sulfide + Pyruvate + Thioredoxin disulfide (R03105, EC 2.8.1.2). Catalysed by thiosulfate/3-mercaptopyruvate sulfurtransferase: BBH88_10490, BBH88_16900.
L-Cysteine <=> Mercaptopyruvate. L-Cysteine + 2-Oxoglutarate <=> Mercaptopyruvate + Glutamate (R00896, EC 2.6.1.1). Catalysed by aspartate aminotransferase: BBH88_10405.
L-Cysteate <=> 3-Sulfopyruvate. L-Cysteate + 2-Oxoglutarate <=> 3-Sulfopyruvate + L-Glutamate (R02433, EC 2.6.1.1). Catalysed by aspartate aminotransferase: BBH88_10405.
L-Cystine => Thiocysteine. L-Cystine + H2O <=> Pyruvate + Ammonia + Thiocysteine (R02408, EC 4.4.1.1, 4.4.1.13). Catalysed by cysteine-S-conjugate beta-lyase: BBH88_08060; cysteine-S-conjugate beta-lyase: BBH88_04610, BBH88_05635; cystathionine gamma-lyase / homocysteine desulfhydrase: BBH88_06555.
L-Serine => Dehydroalanine. L-Serine <=> Dehydroalanine + H2O (R00590, EC 4.3.1.17). Catalysed by L-serine dehydratase: BBH88_09465, BBH88_09470.
3-Phosphonooxypyruvate <=> 3-Phospho-D-glycerate. 3-Phospho-D-glycerate + NAD+ <=> 3-Phosphonooxypyruvate + NADH + H+ (R01513, EC 1.1.1.95). Catalysed by D-3-phosphoglycerate dehydrogenase / 2-oxoglutarate reductase: BBH88_05865, BBH88_12260.
L-Methionine S-oxide => L-Methionine. L-Methionine + Thioredoxin disulfide + H2O <=> L-Methionine S-oxide + Thioredoxin (R02025, EC 1.8.4.14). Catalysed by L-methionine (R)-S-oxide reductase: BBH88_14525.
(2R)-3-Sulfolactate <=> 3-Sulfopyruvate. (2R)-3-Sulfolactate + NAD+ <=> 3-Sulfopyruvate + NADH + H+ (R07136, EC 1.1.1.37). Catalysed by malate dehydrogenase: BBH88_14340.

Other genes on the map:
BBH88_02715: cysteine synthase
BBH88_16905: cysteine synthase

Modules complete in this genome:
Cysteine biosynthesis, serine => cysteine (M00021)
Methionine salvage pathway (M00034)
Methionine biosynthesis, aspartate => homoserine => methionine (M00017)
Cysteine biosynthesis, methionine => cysteine (M00609)
